Pathway: Lipoic acid metabolism - Vibrio scophthalmi
KEGG pathway vsc00785
Organism: Vibrio scophthalmi (Prokaryotes > Bacteria > other Gammaproteobacteria > Vibrio)
Genes are placed on KEGG's reference pathway by orthology. The organism may not use every step.
Class: Metabolism > Metabolism of cofactors and vitamins

Pyruvate oxidation, pyruvate => acetyl-CoA (module M00307, complete in this genome):
1) Pyruvate + Thiamin diphosphate => 2-(alpha-Hydroxyethyl)thiamine diphosphate. Pyruvate + Thiamin diphosphate <=> 2-(alpha-Hydroxyethyl)thiamine diphosphate + CO2 (R00014, EC 1.2.4.1). Catalysed by pyruvate dehydrogenase E1 component: aceE (VSVS12_00667).
2) 2-(alpha-Hydroxyethyl)thiamine diphosphate + Enzyme N6-(lipoyl)lysine <=> [Dihydrolipoyllysine-residue acetyltransferase] S-acetyldihydrolipoyllysine + Thiamin diphosphate (R03270, EC 1.2.4.1). Catalysed by pyruvate dehydrogenase E1 component: aceE.
3) [Dihydrolipoyllysine-residue acetyltransferase] S-acetyldihydrolipoyllysine => Acetyl-CoA + Enzyme N6-(dihydrolipoyl)lysine. Acetyl-CoA + Enzyme N6-(dihydrolipoyl)lysine <=> CoA + [Dihydrolipoyllysine-residue acetyltransferase] S-acetyldihydrolipoyllysine (R02569, EC 2.3.1.12). Catalysed by pyruvate dehydrogenase E2 component (dihydrolipoyllysine-residue acetyltransferase): dlaT (VSVS12_00668).
- Alternative to steps 1-3: Pyruvate => Acetyl-CoA. Pyruvate + CoA + NAD+ <=> Acetyl-CoA + CO2 + NADH + H+ (R00209, EC 1.2.1.104). Catalysed by pyruvate dehydrogenase E1 component: aceE; dihydrolipoyl dehydrogenase: pdhD (VSVS12_00430), VSVS12_00669; pyruvate dehydrogenase E2 component (dihydrolipoyllysine-residue acetyltransferase): dlaT.
4) Enzyme N6-(dihydrolipoyl)lysine <=> Enzyme N6-(lipoyl)lysine. Enzyme N6-(dihydrolipoyl)lysine + NAD+ <=> Enzyme N6-(lipoyl)lysine + NADH + H+ (R07618, EC 1.8.1.4). Catalysed by dihydrolipoyl dehydrogenase: pdhD, VSVS12_00669.

Lipoic acid biosynthesis, plants and bacteria, octanoyl-ACP => dihydrolipoyl-E2/H (module M00881, complete in this genome):
1) Octanoyl-[acp] => [Lipoyl-carrier protein E2]-N6-octanoyl-L-lysine. Octanoyl-[acp] + Lipoyl-carrier protein E2 <=> [Lipoyl-carrier protein E2]-N6-octanoyl-L-lysine + Acyl-carrier protein (R12427, EC 2.3.1.181). Catalysed by lipoyl(octanoyl) transferase: lipB (VSVS12_00910).
2) [Lipoyl-carrier protein E2]-N6-octanoyl-L-lysine => Enzyme N6-(dihydrolipoyl)lysine. [Lipoyl-carrier protein E2]-N6-octanoyl-L-lysine + [Fe-S] cluster scaffold protein carrying a [4Fe-4S]2+ cluster + 2 S-Adenosyl-L-methionine + 2 Reduced [2Fe-2S] ferredoxin + 8 H+ <=> Enzyme N6-(dihydrolipoyl)lysine + [Fe-S] cluster scaffold protein + 2 Hydrogen sulfide + 4 Fe2+ + 2 L-Methionine + 2 5'-Deoxyadenosine + 2 Oxidized [2Fe-2S] ferredoxin (R12423, EC 2.8.1.8). Catalysed by lipoyl synthase: lipA (VSVS12_00909).
3) From the substrate of step 1: Octanoyl-[acp] => [Glycine cleavage system H]-N6-octanoyl-L-lysine. Octanoyl-[acp] + Glycine cleavage system H <=> [Glycine cleavage system H]-N6-octanoyl-L-lysine + Acyl-carrier protein (R12428, EC 2.3.1.181). Catalysed by lipoyl(octanoyl) transferase: lipB.
4) [Glycine cleavage system H]-N6-octanoyl-L-lysine => Dihydrolipoylprotein. [Glycine cleavage system H]-N6-octanoyl-L-lysine + [Fe-S] cluster scaffold protein carrying a [4Fe-4S]2+ cluster + 2 S-Adenosyl-L-methionine + 2 Reduced [2Fe-2S] ferredoxin + 8 H+ <=> Dihydrolipoylprotein + [Fe-S] cluster scaffold protein + 2 Hydrogen sulfide + 4 Fe2+ + 2 L-Methionine + 2 5'-Deoxyadenosine + 2 Oxidized [2Fe-2S] ferredoxin (R12424, EC 2.8.1.8). Catalysed by lipoyl synthase: lipA.

Glycine cleavage system (module M00621, complete in this genome):
1) Glycine + Lipoylprotein <=> [Protein]-S8-aminomethyldihydrolipoyllysine + CO2 (R03425, EC 1.4.4.2). Catalysed by glycine cleavage system P protein (glycine dehydrogenase): gldC (VSVS12_04284).
2) [Protein]-S8-aminomethyldihydrolipoyllysine + Tetrahydrofolate <=> Dihydrolipoylprotein + 5,10-Methylenetetrahydrofolate + Ammonia (R04125, EC 2.1.2.10). Catalysed by glycine cleavage system T protein (aminomethyltransferase): gcvT (VSVS12_04281).
3) Dihydrolipoylprotein <=> Lipoylprotein. Dihydrolipoylprotein + NAD+ <=> Lipoylprotein + NADH + H+ (R03815, EC 1.8.1.4). Catalysed by dihydrolipoyl dehydrogenase: pdhD, VSVS12_00669.
4) From the substrate of step 2: Glycine + Tetrahydrofolate => Ammonia + 5,10-Methylenetetrahydrofolate. Glycine + Tetrahydrofolate + NAD+ <=> 5,10-Methylenetetrahydrofolate + Ammonia + CO2 + NADH + H+ (R01221, EC 1.4.1.27). Catalysed by glycine cleavage system P protein (glycine dehydrogenase): gldC; dihydrolipoyl dehydrogenase: pdhD, VSVS12_00669; glycine cleavage system T protein (aminomethyltransferase): gcvT; glycine cleavage system H protein: VSVS12_04283.

Further reactions:
- 2-Oxoglutarate + Thiamin diphosphate => 3-Carboxy-1-hydroxypropyl-ThPP. 2-Oxoglutarate + Thiamin diphosphate <=> 3-Carboxy-1-hydroxypropyl-ThPP + CO2 (R00621, EC 1.2.4.2). Catalysed by 2-oxoglutarate dehydrogenase E1 component: ogdH (VSVS12_02365).
- 3-Carboxy-1-hydroxypropyl-ThPP + Enzyme N6-(lipoyl)lysine <=> [Dihydrolipoyllysine-residue succinyltransferase] S-succinyldihydrolipoyllysine + Thiamin diphosphate (R03316, EC 1.2.4.2). Catalysed by 2-oxoglutarate dehydrogenase E1 component: ogdH.
- [Dihydrolipoyllysine-residue succinyltransferase] S-glutaryldihydrolipoyllysine => Enzyme N6-(dihydrolipoyl)lysine + Glutaryl-CoA. Glutaryl-CoA + Enzyme N6-(dihydrolipoyl)lysine <=> CoA + [Dihydrolipoyllysine-residue succinyltransferase] S-glutaryldihydrolipoyllysine (R02571, EC 2.3.1.61). Catalysed by 2-oxoglutarate dehydrogenase E2 component (dihydrolipoamide succinyltransferase): dlsT (VSVS12_02364).
- [Dihydrolipoyllysine-residue succinyltransferase] S-succinyldihydrolipoyllysine => Succinyl-CoA + Enzyme N6-(dihydrolipoyl)lysine. Succinyl-CoA + Enzyme N6-(dihydrolipoyl)lysine <=> CoA + [Dihydrolipoyllysine-residue succinyltransferase] S-succinyldihydrolipoyllysine (R02570, EC 2.3.1.61). Catalysed by 2-oxoglutarate dehydrogenase E2 component (dihydrolipoamide succinyltransferase): dlsT.

Modules complete in this genome:
- Glycine cleavage system (M00621)
- Pyruvate oxidation, pyruvate => acetyl-CoA (M00307)
- Lipoic acid biosynthesis, plants and bacteria, octanoyl-ACP => dihydrolipoyl-E2/H (M00881)
